Phosphatidylglycerol biosynthesis in Samsonia erythrinae

Class: Phospholipid metabolism. Proteins placed by automatic annotation (unreviewed entries).

Sub-pathway: phosphatidylglycerol from CDP-diacylglycerol
Step 1 of 2: CDP-diacylglycerol--glycerol-3-phosphate 1-phosphatidyltransferase (EC 2.7.8.5). Genes: pgsA (EDC54_103203, A0A4R3VQJ4)
  a CDP-1,2-diacyl-sn-glycerol + sn-glycerol 3-phosphate = a 1,2-diacyl-sn-glycero-3-phospho-(1'-sn-glycero-3'-phosphate) + CMP + H(+) [RHEA:12593]
Step 2 of 2: phosphatidylglycerophosphatase (EC 3.1.3.27). Genes: EDC54_101228 (A0A4R3VSB4)
  a 1,2-diacyl-sn-glycero-3-phospho-(1'-sn-glycero-3'-phosphate) + H2O = a 1,2-diacyl-sn-glycero-3-phospho-(1'-sn-glycerol) + phosphate [RHEA:33751]
